Pathway: Various types of N-glycan biosynthesis - Sordaria macrospora
KEGG pathway smp00513
Organism: Sordaria macrospora (Eukaryotes > Fungi > Ascomycetes > Sordariomycetes)
Genes are placed on KEGG's reference pathway by orthology. The organism may not use every step.
Class: Metabolism > Glycan biosynthesis and metabolism

[N-glycan biosynthesis, high-mannose type (module M00074, partly present)]
(1) (Glc)2 (GlcNAc)2 (Man)9 (Asn)1 => (Glc)1 (GlcNAc)2 (Man)9 (Asn)1. H2O + G00171 <=> D-Glucose + G00010 (R05980, EC 3.2.1.207). Catalysed by mannosyl-oligosaccharide alpha-1,3-glucosidase: SMAC4_04391 (10800990), SMAC_04391.
(2) (Glc)1 (GlcNAc)2 (Man)9 (Asn)1 => (GlcNAc)2 (Man)9 (Asn)1. H2O + G00010 <=> D-Glucose + G00011 (R05981, EC 3.2.1.207). Catalysed by mannosyl-oligosaccharide alpha-1,3-glucosidase: SMAC4_04391, SMAC_04391.
(3) (GlcNAc)2 (Man)9 (Asn)1 => (GlcNAc)2 (Man)8 (Asn)1. H2O + G00011 <=> D-Mannose + G10694 (R06722, EC 3.2.1.209). Catalysed by endoplasmic reticulum Man9GlcNAc2 1,2-alpha-mannosidase: SMAC_04842.
(4) (GlcNAc)2 (Man)8 (Asn)1 => (GlcNAc)2 (Man)5 (Asn)1. G10694 + 3 H2O <=> G00012 + 3 D-Mannose (R12479, EC 3.2.1.113). Catalysed by mannosyl-oligosaccharide alpha-1,2-mannosidase: SMAC_09232, SMAC_03884, SMAC_02865, SMAC_02735, SMAC_03674, SMAC_07614.
(5) (GlcNAc)2 (Man)5 (Asn)1 => (GlcNAc)2 (Man)9 (Asn)1. GDP-D-mannose + G10694 <=> GDP + G01813 (R08599, EC 2.4.1.232). Catalysed by alpha 1,6-mannosyltransferase: SMAC_01297.

[Further reactions]
- (Glc)3 (GlcNAc)2 (Man)9 (PP-Dol)1 + Protein asparagine => Dolichyl diphosphate + (Glc)3 (GlcNAc)2 (Man)9 (Asn)1. Protein asparagine + G00008 <=> Dolichyl diphosphate + G00009 (R05976, EC 2.4.99.18). Catalysed by dolichyl-diphosphooligosaccharide---protein glycosyltransferase: SMAC_04366; dolichyl-diphosphooligosaccharide---protein glycosyltransferase subunit 1 (ribophorin I): SMAC_05819; dolichyl-diphosphooligosaccharide---protein glycosyltransferase subunit 2 (ribophorin II): SMAC_02943; dolichyl-diphosphooligosaccharide---protein glycosyltransferase subunit DAD1/OST2: SMAC_00392; dolichyl-diphosphooligosaccharide---protein glycosyltransferase subunit 3/6: SMAC_06173; dolichyl-diphosphooligosaccharide---protein glycosyltransferase subunit DDOST/WBP1: SMAC_01348.
- UDP-N-acetyl-D-glucosamine + N-Acetyl-D-glucosaminyldiphosphodolichol <=> UDP + N,N'-Chitobiosyldiphosphodolichol (R05970, EC 2.4.1.141). Catalysed by beta-1,4-N-acetylglucosaminyltransferase: SMAC_06348; beta-1,4-N-acetylglucosaminyltransferase: SMAC_04089.
- GDP-D-mannose + N,N'-Chitobiosyldiphosphodolichol <=> GDP + G00003 (R05972, EC 2.4.1.142). Catalysed by beta-1,4-mannosyltransferase: SMAC_00796.
- GDP-D-mannose + G00003 <=> GDP + G00004 (R05973, EC 2.4.1.132). Catalysed by alpha-1,3/alpha-1,6-mannosyltransferase: SMAC_07237.
- G00005 + GDP-D-mannose <=> G10526 + GDP (R06127, EC 2.4.1.131). Catalysed by alpha-1,2-mannosyltransferase: SMAC_06770.
- G10526 + GDP-D-mannose <=> G00006 + GDP (R06128, EC 2.4.1.131). Catalysed by alpha-1,2-mannosyltransferase: SMAC_06770.
- GDP-D-mannose + G00004 <=> GDP + G00005 (R06238, EC 2.4.1.257). Catalysed by alpha-1,3/alpha-1,6-mannosyltransferase: SMAC_07237.
- Dolichyl phosphate D-mannose + G00006 <=> Dolichyl phosphate + G10595 (R06258, EC 2.4.1.258). Catalysed by alpha-1,3-mannosyltransferase: SMAC_04688.
- Dolichyl phosphate D-mannose + G10596 <=> Dolichyl phosphate + G10597 (R06260, EC 2.4.1.260). Catalysed by alpha-1,6-mannosyltransferase: SMAC_05174.
- Dolichyl phosphate D-mannose + G10597 <=> Dolichyl phosphate + G00007 (R06261, EC 2.4.1.261). Catalysed by alpha-1,2-mannosyltransferase: SMAC_01154.

[Interactions and regulation (reference wiring, genes placed by orthology)]
- SMAC_04842 [MAN1B] is linked to SMAC_09232 [MAN1A_C] group (SMAC_09232 [MAN1A_C], SMAC_03884 [MAN1A_C], SMAC_02865 [MAN1A_C], SMAC_02735 [MAN1A_C], SMAC_03674 [MAN1A_C], SMAC_07614 [MAN1A_C]) (relation type not given).

[Other genes on the map]
- SMAC_05727: uncharacterized protein [K05529; EC 2.4.1.232]
- SMAC_02783: uncharacterized protein [K05531; EC 2.4.1.-]
- SMAC_06753: uncharacterized protein [K05532; EC 2.4.1.-]
- SMAC_03808: uncharacterized protein [K05533; EC 2.4.1.-]
- SMAC_04610: uncharacterized protein [K12373; EC 3.2.1.52]

[Modules complete in this genome]
- N-glycosylation by oligosaccharyltransferase (M00072)
